Pathway: Fatty acid degradation - Aeromonas caviae
KEGG pathway acav00071
Organism: Aeromonas caviae (Prokaryotes > Bacteria > other Gammaproteobacteria > Aeromonas)
Genes are placed on KEGG's reference pathway by orthology. The organism may not use every step.
Only part of this genome's gene assignments is listed here.
Class: Metabolism > Lipid metabolism

beta-Oxidation (module M00087, partly present)
1. Palmitoyl-CoA => trans-Hexadec-2-enoyl-CoA. Palmitoyl-CoA + FAD <=> trans-Hexadec-2-enoyl-CoA + FADH2 (R01279, EC 1.3.3.6, 1.3.99.-). Catalysed by acyl-CoA oxidase: VI35_08295; acyl-CoA dehydrogenase: fadE (VI35_06750), VI35_13935.
2. trans-Hexadec-2-enoyl-CoA <=> (S)-3-Hydroxyhexadecanoyl-CoA. Reaction R04738.
3. (S)-3-Hydroxyhexadecanoyl-CoA <=> 3-Oxopalmitoyl-CoA. Reaction R04737.
4. 3-Oxopalmitoyl-CoA <=> Tetradecanoyl-CoA + Acetyl-CoA. Tetradecanoyl-CoA + Acetyl-CoA <=> CoA + 3-Oxopalmitoyl-CoA (R03991, EC 2.3.1.16). Catalysed by acetyl-CoA acyltransferase: fadI (VI35_10430), VI35_20685.
5. Tetradecanoyl-CoA => trans-Tetradec-2-enoyl-CoA. Tetradecanoyl-CoA + FAD <=> trans-Tetradec-2-enoyl-CoA + FADH2 (R03990, EC 1.3.3.6, 1.3.99.-). Catalysed by acyl-CoA oxidase: VI35_08295; acyl-CoA dehydrogenase: fadE, VI35_13935.
6. trans-Tetradec-2-enoyl-CoA <=> (S)-3-Hydroxytetradecanoyl-CoA. Reaction R04740.
7. (S)-3-Hydroxytetradecanoyl-CoA <=> 3-Oxotetradecanoyl-CoA. Reaction R04739.
8. 3-Oxotetradecanoyl-CoA <=> Lauroyl-CoA + Acetyl-CoA. Lauroyl-CoA + Acetyl-CoA <=> CoA + 3-Oxotetradecanoyl-CoA (R03858, EC 2.3.1.16). Catalysed by acetyl-CoA acyltransferase: fadI, VI35_20685.
9. Lauroyl-CoA => 2-trans-Dodecenoyl-CoA. Lauroyl-CoA + FAD <=> 2-trans-Dodecenoyl-CoA + FADH2 (R03857, EC 1.3.3.6, 1.3.99.-). Catalysed by acyl-CoA oxidase: VI35_08295; acyl-CoA dehydrogenase: fadE, VI35_13935.
10. 2-trans-Dodecenoyl-CoA <=> (S)-3-Hydroxydodecanoyl-CoA. Reaction R04170.
11. (S)-3-Hydroxydodecanoyl-CoA <=> 3-Oxododecanoyl-CoA. Reaction R04741.
12. 3-Oxododecanoyl-CoA <=> Decanoyl-CoA + Acetyl-CoA. Decanoyl-CoA + Acetyl-CoA <=> CoA + 3-Oxododecanoyl-CoA (R04742, EC 2.3.1.16). Catalysed by acetyl-CoA acyltransferase: fadI, VI35_20685.
13. Decanoyl-CoA => trans-Dec-2-enoyl-CoA. Decanoyl-CoA + FAD <=> trans-Dec-2-enoyl-CoA + FADH2 (R04754, EC 1.3.3.6, 1.3.99.-). Catalysed by acyl-CoA oxidase: VI35_08295; acyl-CoA dehydrogenase: fadE, VI35_13935.
14. trans-Dec-2-enoyl-CoA <=> (S)-Hydroxydecanoyl-CoA. Reaction R04744.
15. (S)-Hydroxydecanoyl-CoA <=> 3-Oxodecanoyl-CoA. Reaction R04743.
16. 3-Oxodecanoyl-CoA <=> Octanoyl-CoA + Acetyl-CoA. Octanoyl-CoA + Acetyl-CoA <=> CoA + 3-Oxodecanoyl-CoA (R03778, EC 2.3.1.16). Catalysed by acetyl-CoA acyltransferase: fadI, VI35_20685.
17. Octanoyl-CoA => trans-Oct-2-enoyl-CoA. Octanoyl-CoA + FAD <=> trans-Oct-2-enoyl-CoA + FADH2 (R03777, EC 1.3.3.6, 1.3.99.-). Catalysed by acyl-CoA oxidase: VI35_08295; acyl-CoA dehydrogenase: fadE, VI35_13935.
18. trans-Oct-2-enoyl-CoA <=> (S)-3-Hydroxyoctanoyl-CoA. Reaction R04746.
19. (S)-3-Hydroxyoctanoyl-CoA <=> 3-Oxooctanoyl-CoA. Reaction R04745.
20. 3-Oxooctanoyl-CoA <=> Hexanoyl-CoA + Acetyl-CoA. Hexanoyl-CoA + Acetyl-CoA <=> CoA + 3-Oxooctanoyl-CoA (R04747, EC 2.3.1.16). Catalysed by acetyl-CoA acyltransferase: fadI, VI35_20685.
21. Hexanoyl-CoA => trans-Hex-2-enoyl-CoA. Hexanoyl-CoA + FAD <=> trans-Hex-2-enoyl-CoA + FADH2 (R04751, EC 1.3.3.6, 1.3.99.-). Catalysed by acyl-CoA oxidase: VI35_08295; acyl-CoA dehydrogenase: fadE, VI35_13935.
22. trans-Hex-2-enoyl-CoA <=> (S)-Hydroxyhexanoyl-CoA. Reaction R04749.
23. (S)-Hydroxyhexanoyl-CoA <=> 3-Oxohexanoyl-CoA. Reaction R04748.
24. 3-Oxohexanoyl-CoA <=> Butanoyl-CoA + Acetyl-CoA. Acetyl-CoA + Butanoyl-CoA <=> CoA + 3-Oxohexanoyl-CoA (R01177, EC 2.3.1.16, 2.3.1.9). Catalysed by acetyl-CoA C-acetyltransferase: VI35_10370; acetyl-CoA acyltransferase: fadI, VI35_20685.
25. Butanoyl-CoA => Crotonoyl-CoA. Butanoyl-CoA + FAD <=> FADH2 + Crotonoyl-CoA (R01175, EC 1.3.3.6, 1.3.99.-). Catalysed by acyl-CoA oxidase: VI35_08295; acyl-CoA dehydrogenase: fadE, VI35_13935.
26. Crotonoyl-CoA <=> (S)-3-Hydroxybutanoyl-CoA. Reaction R03026.
27. (S)-3-Hydroxybutanoyl-CoA <=> Acetoacetyl-CoA. Reaction R01975.
28. Acetoacetyl-CoA <=> Acetyl-CoA. 2 Acetyl-CoA <=> CoA + Acetoacetyl-CoA (R00238, EC 2.3.1.16, 2.3.1.9). Catalysed by acetyl-CoA C-acetyltransferase: VI35_10370; acetyl-CoA acyltransferase: fadI, VI35_20685.

Further reactions
- Hexadecanoic acid <=> Palmitoyl-CoA. ATP + Hexadecanoic acid + CoA <=> AMP + Palmitoyl-CoA + Diphosphate (R01280, EC 6.2.1.3). Catalysed by long-chain-fatty-acid---CoA ligase: VI35_10590, VI35_17095.
- Primary alcohol <=> Aldehyde. Primary alcohol + NAD+ <=> Aldehyde + NADH + H+ (R00623, EC 1.1.1.1). Catalysed by S-(hydroxymethyl)glutathione dehydrogenase / alcohol dehydrogenase: VI35_20330; alcohol dehydrogenase: VI35_06230.

Modules complete in this genome
- beta-Oxidation, acyl-CoA synthesis (M00086)
